Organism: Secale cereale
Source: MapMan bin assignment (PLAZA 5.0)

Genes assigned to this bin (5):
GWHGASIY014975 GWHGASIY024540 GWHGASIY032173 GWHGASIY032174 GWHGASIY032175

MapMan bin: Cell cycle organisation > cytokinesis > endoplasmic reticulum (ER) reorganisation > ER tubulae formation factor (RHD3/RL)
Identifier: 13.4.5.2
Parent bin: Cell cycle organisation > cytokinesis > endoplasmic reticulum (ER) reorganisation
